EMBL GEMs Nocardiopsis potens DSM 45234: Arginine and proline metabolism
Organism: Nocardiopsis potens DSM 45234
30 reactions and 34 genes.
The model file names no subsystems; reactions are grouped by the subsystem or pathway that their identifiers have in BiGG, VMH, KEGG or MetaCyc, so a group may be only a fragment of its pathway.

1. Acetylornithine deacetylase (ACODA), EC 3.5.1.16
   N2-Acetyl-L-ornithine + H2O => Acetate + Ornithine  (cytosol)
   Genes: WP_017591008.1

2. Ornithine carbamoyltransferase (OCBT), EC 2.1.3.3
   Carbamoyl phosphate + Ornithine <=> L-Citrulline + H+ + Phosphate  (cytosol)
   Genes: WP_017591684.1 or WP_017595120.1

3. Argininosuccinate synthase (ARGSS), EC 6.3.4.5
   L-Aspartate + ATP + L-Citrulline => AMP + N(omega)-(L-Arginino)succinate + H+ + Diphosphate  (cytosol)
   Genes: WP_017595348.1

4. Argininosuccinate lyase (ARGSL), EC 4.3.2.1
   N(omega)-(L-Arginino)succinate <=> L-Arginine + Fumarate  (cytosol)
   Genes: WP_017595348.1 or WP_026120638.1

5. Ornithine cyclodeaminase (ORNCD), EC 4.3.1.12
   Ornithine => Ammonium + L-Proline  (cytosol)
   Genes: WP_017594341.1

6. Proline dehydrogenase (PROD2), EC 1.5.99.8
   FAD + L-Proline => 1-Pyrroline-5-carboxylate + FADH2 + H+  (cytosol)
   Genes: WP_017593983.1 or WP_020380301.1 or WP_026120134.1

7. 1-pyrroline-5-carboxylate dehydrogenase (P5CD), EC 1.5.1.12
   1-Pyrroline-5-carboxylate + 2 H2O + NAD+ => L-Glutamate + H+ + NADH  (cytosol)
   Genes: WP_017592282.1 or WP_017593983.1 or WP_020380301.1

8. N-acetylglutamate synthase (ACGS), EC 2.3.1.1
   Acetyl-CoA + L-Glutamate => N-Acetyl-L-glutamate + CoA + H+  (cytosol)
   Genes: WP_017593250.1 or WP_017595123.1

9. Acetylglutamate kinase (ACGK), EC 2.7.2.8
   N-Acetyl-L-glutamate + ATP => N-Acetyl-L-glutamyl 5-phosphate + ADP  (cytosol)
   Genes: WP_017595122.1

10. N-acetyl-g-glutamyl-phosphate reductase (AGPR), EC 1.2.1.38
   N-Acetyl-L-glutamate 5-semialdehyde + NADP+ + Phosphate <=> N-Acetyl-L-glutamyl 5-phosphate + H+ + NADPH  (cytosol)
   Genes: WP_017595124.1

11. Acetylornithine transaminase (ACOTA), EC 2.6.1.11
   N2-Acetyl-L-ornithine + 2-Oxoglutarate <=> N-Acetyl-L-glutamate 5-semialdehyde + L-Glutamate  (cytosol)
   Genes: WP_017595121.1

12. N-acetylornithine deacetylase (NACODA)
   N-Acetyl-L-glutamate 5-semialdehyde + H2O => Acetate + L-Glutamate 5-semialdehyde  (cytosol)
   Genes: WP_017591008.1

13. L-glutamate 5-semialdehyde dehydratase (spontaneous) (G5SADs)
   L-Glutamate 5-semialdehyde => 1-Pyrroline-5-carboxylate + H+ + H2O  (cytosol)
   Genes: none (spontaneous)

14. Pyrroline-5-carboxylate reductase (P5CR), EC 1.5.1.2
   1-Pyrroline-5-carboxylate + 2 H+ + NADPH => NADP+ + L-Proline  (cytosol)
   Genes: WP_017593095.1 or WP_017593282.1

15. Pyrroline-5-carboxylate reductase(nadh) (P5CRx), EC 1.5.99.8
   1-Pyrroline-5-carboxylate + 2 H+ + NADH => NAD+ + L-Proline  (cytosol)
   Genes: WP_017593282.1

16. Glutamate 5-kinase (GLU5K), EC 2.7.2.11
   ATP + L-Glutamate => ADP + L-Glutamate 5-phosphate  (cytosol)
   Genes: WP_051065466.1

17. Glutamate-5-semialdehyde dehydrogenase (G5SD), EC 1.2.1.41
   L-Glutamate 5-phosphate + H+ + NADPH => L-Glutamate 5-semialdehyde + NADP+ + Phosphate  (cytosol)
   Genes: WP_017594383.1

18. Glutamate 5 semialdehyde dehydrogenase (G5SD2), EC 1.2.1.41
   L-Glutamate 5-phosphate + H+ + NADH => L-Glutamate 5-semialdehyde + NAD+ + Phosphate  (cytosol)
   Genes: WP_017594383.1

19. Ornithine transaminase (ORNTA), EC 2.6.1.13
   2-Oxoglutarate + Ornithine => L-Glutamate + L-Glutamate 5-semialdehyde  (cytosol)
   Genes: WP_026120441.1

20. Adenosylmethionine decarboxylase (ADMDC), EC 4.1.1.50
   S-Adenosyl-L-methionine + H+ => S-Adenosylmethioninamine + CO2  (cytosol)

21. Spermidine synthase (SPMS), EC 2.5.1.16
   S-Adenosylmethioninamine + Putrescine => 5-Methylthioadenosine + H+ + Spermidine  (cytosol)
   Genes: WP_017595438.1

22. Methylthioadenosine nucleosidase (MTAN), EC 3.2.2.9
   5-Methylthioadenosine + H2O => 5-Methylthio-D-ribose + Adenine  (cytosol)
   Genes: WP_086003871.1

23. Agmatinase (AGMT), EC 3.5.3.11
   Agmatine + H2O => Putrescine + Urea  (cytosol)
   Genes: WP_026120046.1

24. Putrescine Transaminase (PTRCTA), EC 2.6.1.82
   2-Oxoglutarate + Putrescine => 4-Aminobutanal + L-Glutamate  (cytosol)
   Genes: WP_017596304.1

25. Aminobutyraldehyde dehydrogenase (ABUTD), EC 1.2.1.3
   4-Aminobutanal + H2O + NAD+ => 4-Aminobutanoate + 2 H+ + NADH  (cytosol)
   Genes: WP_017592100.1 or WP_026120439.1

26. 4-aminobutyrate transaminase (ABTA), EC 2.6.1.19
   4-Aminobutanoate + 2-Oxoglutarate => L-Glutamate + Succinic semialdehyde  (cytosol)
   Genes: WP_017592562.1 or WP_017596304.1

27. Succinate-semialdehyde dehydrogenase (NAD) (SSALx), EC 1.2.1.24
   H2O + NAD+ + Succinic semialdehyde => 2 H+ + NADH + Succinate  (cytosol)
   Genes: WP_017594636.1 or WP_017596303.1

28. Succinate-semialdehyde dehydrogenase (NADP) (SSALy), EC 1.2.1.79
   H2O + NADP+ + Succinic semialdehyde => 2 H+ + NADPH + Succinate  (cytosol)
   Genes: WP_017592389.1 or WP_017593414.1 or WP_017596303.1

29. Aminopeptidase (pro-gly) (AMPTASEPG)
   H2O + L-Prolinylglycine => Glycine + L-Proline  (cytosol)
   Genes: WP_017592787.1

30. Carbamoyl-phosphate synthase (glutamine-hydrolysing) (CBPS), EC 6.3.5.5
   2 ATP + L-Glutamine + H2O + Bicarbonate => 2 ADP + Carbamoyl phosphate + L-Glutamate + 2 H+ + Phosphate  (cytosol)
   Genes: WP_017591137.1 or WP_026119947.1

Genes: WP_017592562.1, WP_017596304.1, WP_017592100.1, WP_026120439.1, WP_017595122.1, WP_017593250.1, WP_017595123.1, WP_017591008.1, WP_017595121.1, WP_026120046.1, WP_017595124.1, WP_017592787.1, WP_017595348.1, WP_026120638.1, WP_017591137.1, WP_026119947.1, WP_017594383.1, WP_051065466.1, WP_086003871.1, WP_017591684.1, WP_017595120.1, WP_017594341.1, WP_026120441.1, WP_017592282.1, WP_017593983.1, WP_020380301.1, WP_017593095.1, WP_017593282.1, WP_026120134.1, WP_017595438.1, WP_017594636.1, WP_017596303.1, WP_017592389.1, WP_017593414.1